Peptidoglycan biosynthesis in Caloranaerobacter azorensis H53214
Subsystem of Caloranaerobacter_azorensis_H53214_SEED_model (LuisSoares/MMinte), a genome-scale metabolic model of Caloranaerobacter azorensis H53214. It holds 7 reactions and 8 genes.
The model file names no subsystems; reactions are grouped by the subsystem or pathway that their identifiers have in BiGG, VMH, KEGG or MetaCyc, so a group may be only a fragment of its pathway.

- ATP + L-Lysine + UDP-N-acetylmuramoyl-L-alanyl-D-glutamate <-> ADP + Phosphate + H+ + UDP-N-acetylmuramoyl-L-alanyl-D-glutamyl-L-lysine in the cytosol_0. UDP N acetylmuramoyl L alanyl D glutamate L lysine gamma ligase ADP forming (EC 6.3.2.7), encoded by fig|1156417.3.peg.1444 or RefSeq.1156417.3.AZTB01000033.CDS.14740.15324.fwd.
- H2O + Bactoprenyl diphosphate -> Phosphate + 2 H+ + Undecaprenylphosphate in the cytosol_0. Undecaprenyl-diphosphate phosphohydrolase (EC 3.6.1.27), encoded by fig|1156417.3.peg.1426.
- Undecaprenylphosphate + UDPMurAc(oyl-L-Ala-D-gamma-Glu-L-Lys-D-Ala-D-Ala) <-> UMP + MurAc(oyl-L-Ala-D-gamma-Glu-L-Lys-D-Ala-D-Ala)-diphospho- undecaprenol in the cytosol_0. UDPMurAcoyl L Ala D gamma Glu L Lys D Ala D Ala undecaprenyl phosphate phospho N acetylmuramoyl pentapeptide transferase (EC 2.7.8.13), encoded by RefSeq.1156417.3.AZTB01000021.CDS.20937.21896.fwd or fig|1156417.3.peg.1092.
- Undecaprenylphosphate + UDP-N-acetylmuramoyl-L-alanyl-D-glutamyl-6-carboxy-L-lysyl-D-alanyl- D-alanine <-> UMP + Undecaprenyl-diphospho-N-acetylmuramoyl-L-alanyl-D-glutamyl-meso-2-6-diaminopimeloyl-D-alanyl-D-alanine in the cytosol_0. UDP N acetylmuramoyl L alanyl gamma D glutamyl meso 2 6 diaminopimeloyl D alanyl D alanine undecaprenyl phosphate phospho N acetylmuramoyl pentapeptide transferase (EC 2.7.8.13), encoded by RefSeq.1156417.3.AZTB01000021.CDS.20937.21896.fwd or fig|1156417.3.peg.1092.
- UDP-N-acetylglucosamine + Undecaprenyl-diphospho-N-acetylmuramoyl-L-alanyl-D-glutamyl-meso-2-6-diaminopimeloyl-D-alanyl-D-alanine <-> UDP + Undecaprenyl-diphospho-N-acetylmuramoyl--N-acetylglucosamine-L-ala-D-glu-meso-2-6-diaminopimeloyl-D-ala-D-ala in the cytosol_0. UDP N acetyl D glucosamine undecaprenyl diphospho N acetylmuramoyl L alanyl gamma D glutamyl meso 2 6 diaminopimeloyl D alanyl D alanine 4 beta N acetylglucosaminlytransferase (EC 2.4.1.227), encoded by fig|1156417.3.peg.1095.
- UDP-N-acetylglucosamine + MurAc(oyl-L-Ala-D-gamma-Glu-L-Lys-D-Ala-D-Ala)-diphospho- undecaprenol <-> UDP + Undecaprenyl-diphospho-N-acetylmuramoyl-(N-acetylglucosamine)-L-alanyl-gamma-D-glutamyl-L-lysyl-D-alanyl-D-alanine in the cytosol_0. UDP N acetyl D glucosamine N acetyl alpha D muramyloyl L Ala gamma D Glu L Lys D Ala D Ala diphosphoundecaprenol 4 beta N acetylglucosaminlytransferase (EC 2.4.1.227), encoded by fig|1156417.3.peg.1095.
- ATP + NH3 + Undecaprenyl-diphospho-N-acetylmuramoyl-(N-acetylglucosamine)-L-alanyl-gamma-D-glutamyl-L-lysyl-D-alanyl-D-alanine -> ADP + Phosphate + H+ + Undecaprenyl-diphospho-N-acetylmuramoyl-(N-acetylglucosamine)-L-alanyl-D-isoglutaminyl-L-lysyl-D-alanyl-D-alanine in the cytosol_0. Undecaprenyl diphospho N acetylmuramoyl N acetylglucosamine L alanyl gamma D glutamyl L lysyl D alanyl D alanine ammonia ligase ADP forming (EC 6.3.5.-), encoded by fig|1156417.3.peg.1839 or fig|1156417.3.peg.1125.